Organism: Brassica napus
Source: MapMan bin assignment (PLAZA 5.0)

Genes assigned to this bin (6):
C06p42670, C02p62600, A06p27720, C03p66240, A02p42660, A07p34110

MapMan bin: Cell cycle organisation > cell cycle control > cyclin-dependent regulation > cyclin-dependent protein kinase complex > catalytic component CDKG
Identifier: 13.1.1.2.7
Parent bin: Cell cycle organisation > cell cycle control > cyclin-dependent regulation > cyclin-dependent protein kinase complex
